Pathway: Starch and sucrose metabolism - Stenotrophomonas acidaminiphila
KEGG pathway sacz00500
Organism: Stenotrophomonas acidaminiphila (Prokaryotes > Bacteria > other Gammaproteobacteria > Stenotrophomonas)
The steps and any description are KEGG's general ones. This genome's genes are matched to them by orthology.
Class: Metabolism > Carbohydrate metabolism

Reactions:
* D-Glucose 1-phosphate => UDP-glucose. UTP + D-Glucose 1-phosphate <=> Diphosphate + UDP-glucose (R00289, EC 2.7.7.9). Catalysed by UTP--glucose-1-phosphate uridylyltransferase: galU (AOT14_21770).
* UDP-glucose => Amylose. UDP-glucose + Amylose <=> UDP + Amylose (R00292, EC 2.4.1.11). Catalysed by glycogen synthase: mshA (AOT14_27510).
* D-Glucose 1-phosphate <=> D-Glucose 6-phosphate (R08639, EC 5.4.2.2). Catalysed by phosphomannomutase / phosphoglucomutase: algC (AOT14_05640), manB (AOT14_06420).
* D-Glucose => D-Glucose 6-phosphate. ATP + D-Glucose <=> ADP + D-Glucose 6-phosphate (R00299, EC 2.7.1.2). Catalysed by glucokinase: AOT14_07160, AOT14_07200, glk (AOT14_16490), AOT14_19100.
* D-Glucose 6-phosphate <=> D-Fructose 6-phosphate (R00771, EC 5.3.1.9). Catalysed by glucose-6-phosphate isomerase: pgi (AOT14_22410).
* UDP-glucose + D-Glucose 6-phosphate => alpha,alpha'-Trehalose 6-phosphate. UDP-glucose + alpha-D-Glucose 6-phosphate <=> UDP + alpha,alpha'-Trehalose 6-phosphate (R02737, EC 2.4.1.15). Catalysed by trehalose 6-phosphate synthase: otsA (AOT14_10780).
* alpha,alpha'-Trehalose 6-phosphate => alpha,alpha-Trehalose. alpha,alpha'-Trehalose 6-phosphate + H2O <=> alpha,alpha-Trehalose + Orthophosphate (R02778, EC 3.1.3.12). Catalysed by trehalose 6-phosphate phosphatase: otsB (AOT14_10800).
* Cellobiose => D-Glucose. Cellobiose + H2O <=> 2 D-Glucose (R00306, EC 3.2.1.21). Catalysed by beta-glucosidase: bglX (AOT14_00800).
* Cellodextrin => Cellobiose + D-Glucose. Cellodextrin + (n-2) H2O <=> (n-2) D-Glucose + Cellobiose (R02887, EC 3.2.1.21). Catalysed by beta-glucosidase: bglX.
* Maltose => D-Glucose. Maltose + H2O <=> 2 D-Glucose (R00028, EC 3.2.1.20). Catalysed by alpha-glucosidase: aglA (AOT14_11490), AOT14_11510, AOT14_12540.
* Sucrose => D-Glucose + D-Fructose. Sucrose + H2O <=> D-Fructose + D-Glucose (R00801, EC 3.2.1.20). Catalysed by alpha-glucosidase: aglA, AOT14_11510, AOT14_12540.
* D-Fructose => D-Fructose 6-phosphate. ATP + D-Fructose <=> ADP + D-Fructose 6-phosphate (R00760, EC 2.7.1.4). Catalysed by fructokinase: scrK (AOT14_01290).
* UDP-glucose => Cellulose. UDP-glucose + Cellulose <=> UDP + Cellulose (R02889, EC 2.4.1.12). Catalysed by cellulose synthase (UDP-forming): bcsA_1 (AOT14_30300), bcsA_2 (AOT14_30400).
* beta-D-Glucoside => D-Glucose. beta-D-Glucoside + H2O <=> D-Glucose + ROH (R03527, EC 3.2.1.21). Catalysed by beta-glucosidase: bglX.
